AGORA2 Lactobacillus vaccinostercus DSM 20634: Glutathione metabolism
Organism: Lactobacillus vaccinostercus DSM 20634
3 reactions and 5 genes.
Reactions are grouped by the subsystem they have in other AGORA2 strains.

reaction | equation | compartment | EC | gene rule | PMID
AMPTASECG: Alanyl Aminopeptidase (Cys-Gly) | L-cysteinylglycine + Water → L-cysteine + Glycine | cytoplasm | 3.4.11.1, 3.4.11.2, 3.4.11.23, 3.4.13.-, 3.4.13.18 | FC26_RS05360 or FC26_RS07205 or FC26_RS01805 | -
GLUCYS: Gamma-Glutamylcysteine Synthetase | ATP + L-cysteine + L-glutamate → ADP + gamma-L-Glutamyl-L-cysteine + proton + hydrogenphosphate | cytoplasm | 6.3.2.2 | FC26_RS10175 or FC26_RS05425 | -
GGTA: Gamma-glutamyltransferase | L-cysteinylglycine + L-glutamate → Reduced glutathione + Water | cytoplasm | 2.3.2.2 | - | -